AGORA2 Vibrio harveyi 1DA3: Pyrimidine catabolism
Organism: Vibrio harveyi 1DA3
12 reactions and 10 genes.

- cytosine + H2O + H+ -> Ammonium + uracil in the cytosol. Cytosine Deaminase (EC 3.5.4.1), encoded by Vibrio_harveyi_1DA3__.RAST.CDS.877. Rhea 20608; KEGG R00974; MetaNetX MNXR96927.
- phosphate + Uridine <-> alpha-D-Ribose 1-phosphate + uracil in the cytosol. Pyrimidine-Nucleoside Phosphorylase (Uracil) (EC 2.4.2.2, 2.4.2.3), encoded by Vibrio_harveyi_1DA3__.RAST.CDS.3613. Rhea 24391; KEGG R01876; MetaNetX MNXR103377.
- dCMP + H2O + H+ <-> dUMP + Ammonium in the cytosol. DCMP Deaminase (EC 3.5.4.12), encoded by Vibrio_harveyi_1DA3__.RAST.CDS.4899. Rhea 22927; KEGG R01663; MetaNetX MNXR97185.
- dUMP + H2O -> Deoxyuridine + phosphate in the cytosol. 5-Nucleotidase (dUMP) (EC 3.1.3.5, 3.1.3.89), encoded by (Vibrio_harveyi_1DA3__.RAST.CDS.4400 or Vibrio_harveyi_1DA3__.RAST.CDS.1007 or Vibrio_harveyi_1DA3__.RAST.CDS.1214 or Vibrio_harveyi_1DA3__.RAST.CDS.2965) or Vibrio_harveyi_1DA3__.RAST.CDS.4264. Rhea 29358; KEGG R02102; MetaNetX MNXR102028.
- 5-Methylcytosine + H2O + H+ -> Ammonium + Thymine in the cytosol. 5-Methylcytosine aminohydrolase (EC 3.5.4.1), encoded by Vibrio_harveyi_1DA3__.RAST.CDS.877. MetaNetX MNXR83288.
- phosphate + Thymidine <-> 2-Deoxy-D-ribose 1-phosphate + Thymine in the cytosol. Thymidine Phosphorylase (EC 2.4.2.2, 2.4.2.4), encoded by Vibrio_harveyi_1DA3__.RAST.CDS.2649. KEGG R01570; MetaNetX MNXR104887.
- H2O + UMP -> phosphate + Uridine in the cytosol. 5-Nucleotidase (UMP) (EC 3.1.3.5), encoded by Vibrio_harveyi_1DA3__.RAST.CDS.2965 or Vibrio_harveyi_1DA3__.RAST.CDS.1214 or Vibrio_harveyi_1DA3__.RAST.CDS.1007 or Vibrio_harveyi_1DA3__.RAST.CDS.4400. Rhea 29362; KEGG R00963; MetaNetX MNXR102032.
- dCMP + H2O -> Deoxycytidine + phosphate in the cytosol. 5-Nucleotidase (dCMP) (EC 3.1.3.5, 3.1.3.89), encoded by Vibrio_harveyi_1DA3__.RAST.CDS.2965 or Vibrio_harveyi_1DA3__.RAST.CDS.1214 or Vibrio_harveyi_1DA3__.RAST.CDS.1007 or Vibrio_harveyi_1DA3__.RAST.CDS.4400. Rhea 29366; KEGG R01664; MetaNetX MNXR102033.
- Deoxycytidine + H2O + H+ -> Deoxyuridine + Ammonium in the cytosol. Deoxycytidine Deaminase (EC 3.5.4.5), encoded by Vibrio_harveyi_1DA3__.RAST.CDS.2306. Rhea 13436; KEGG R02485; MetaNetX MNXR97207.
- CMP + H2O -> Cytidine + phosphate in the cytosol. 5-Nucleotidase (CMP) (EC 3.1.3.5, 3.1.3.91), encoded by Vibrio_harveyi_1DA3__.RAST.CDS.4400 or Vibrio_harveyi_1DA3__.RAST.CDS.1007 or Vibrio_harveyi_1DA3__.RAST.CDS.1214 or Vibrio_harveyi_1DA3__.RAST.CDS.2965. Rhea 29370; KEGG R00511; MetaNetX MNXR102034.
- Cytidine + H2O + H+ -> Ammonium + Uridine in the cytosol. Cytidine Deaminase (EC 3.5.4.5), encoded by Vibrio_harveyi_1DA3__.RAST.CDS.2306. Rhea 16072; KEGG R01878; MetaNetX MNXR97039.
- dTMP + H2O -> phosphate + Thymidine in the cytosol. 5-Nucleotidase (dTMP) (EC 3.1.3.35, 3.1.3.5, 3.1.3.89), encoded by Vibrio_harveyi_1DA3__.RAST.CDS.1007 or Vibrio_harveyi_1DA3__.RAST.CDS.4400 or Vibrio_harveyi_1DA3__.RAST.CDS.2965 or Vibrio_harveyi_1DA3__.RAST.CDS.1214. Rhea 11083; KEGG R01569; MetaNetX MNXR102035.